EMBL GEMs Actinopolyspora halophila DSM 43834: Aromatic Compound degradation
Organism: Actinopolyspora halophila DSM 43834
6 reactions and 7 genes.
The model file names no subsystems; reactions are grouped by the subsystem or pathway that their identifiers have in BiGG, VMH, KEGG or MetaCyc, so a group may be only a fragment of its pathway.

reaction | equation | compartment | EC | gene rule | PMID
Benzoylsuccinyl-CoA thiolase | CoA + 4 H+ + O-Succinylbenzoyl-CoA <-> Succinyl-CoA + Benzoyl-CoA | cytosol | - | - | -
Succinyl:4-hydroxybenzoate CoA transferase | 4-Hydroxybenzoate + Succinyl-CoA <-> Succinate + 4 hydroxybenoyl CoA | cytosol | - | - | -
4-hydroxybenzoylCoA reducatse | 6 H+ + 4 hydroxybenoyl CoA + Ferredoxin (reduced form 4:2) -> H2O + Benzoyl-CoA + Ferredoxin (oxidized form 4:2) | cytosol | - | WP_017976255.1 and WP_017976256.1 and WP_017976479.1 | -
Benzyl alcohol dehydrogenase | NAD+ + Benzyl alcohol <-> H+ + NADH + Benzaldehyde | cytosol | 1.1.1.90 | WP_017975562.1 | -
Benzaldehyde dehydrogenase | H2O + NAD+ + Benzaldehyde -> 2 H+ + NADH + Benzoate | cytosol | 1.2.1.29 | WP_017974553.1 or WP_017975561.1 | -
VNDH 2 | H2O + NAD+ + 4-Hydroxybenzaldehyde -> 4-Hydroxybenzoate + 2 H+ + NADH | cytosol | 1.2.1.64 | WP_017973509.1 or WP_017974553.1 | -

Genes: WP_017976255.1, WP_017976256.1, WP_017976479.1, WP_017975562.1, WP_017974553.1, WP_017975561.1, WP_017973509.1